A KEGG organism pathway
Organism: Tumebacillus avium (Prokaryotes > Bacteria > Bacilli > Tumebacillus)
Derived from the reference map by orthology, which does not show that the pathway is active here.

[Reaction sequence 1 (genes listed for only part of it)]
Step 1: Acetyl-CoA + Oxaloacetate <=> Citrate. Citrate + CoA <=> Acetyl-CoA + H2O + Oxaloacetate (R00351, EC 2.3.3.1). Catalysed by citrate synthase: CBW65_00590, CBW65_11915.
Step 2: Citrate <=> Isocitrate. Citrate <=> cis-Aconitate + H2O (R01325, EC 4.2.1.3). Catalysed by aconitate hydratase: CBW65_00880. Then: Isocitrate <=> cis-Aconitate + H2O (R01900, EC 4.2.1.3). Catalysed by aconitate hydratase: CBW65_00880. Alternatively: Citrate <=> Isocitrate (R01324, EC 4.2.1.3). Catalysed by aconitate hydratase: CBW65_00880.
Step 3: Isocitrate => 2-Oxoglutarate. Isocitrate + NADP+ <=> Oxalosuccinate + NADPH + H+ (R01899, EC 1.1.1.42). Catalysed by isocitrate dehydrogenase: CBW65_00670. Then: Oxalosuccinate <=> 2-Oxoglutarate + CO2 (R00268, EC 1.1.1.42). Catalysed by isocitrate dehydrogenase: CBW65_00670. Alternatively: Isocitrate + NADP+ <=> 2-Oxoglutarate + CO2 + NADPH + H+ (R00267, EC 1.1.1.42). Catalysed by isocitrate dehydrogenase: CBW65_00670. Alternatively: Isocitrate + NAD+ <=> 2-Oxoglutarate + CO2 + NADH + H+ (R00709, EC 1.1.1.41). Catalysed by isocitrate dehydrogenase (NAD+): CBW65_00885.
Step 4: 2-Oxoglutarate + Enzyme N6-(lipoyl)lysine => [Dihydrolipoyllysine-residue succinyltransferase] S-succinyldihydrolipoyllysine. Reaction R00621 then R03316 or R01700. No gene is listed for this step.
Step 5: [Dihydrolipoyllysine-residue succinyltransferase] S-succinyldihydrolipoyllysine <=> Succinyl-CoA + Enzyme N6-(dihydrolipoyl)lysine. Reaction R02570. No gene is listed for this step.
Step 6: Enzyme N6-(dihydrolipoyl)lysine <=> Enzyme N6-(lipoyl)lysine. Enzyme N6-(dihydrolipoyl)lysine + NAD+ <=> Enzyme N6-(lipoyl)lysine + NADH + H+ (R07618, EC 1.8.1.4). Catalysed by dihydrolipoyl dehydrogenase: CBW65_09730, CBW65_21220.
- Alternative to steps 4-5: 2-Oxoglutarate <=> Succinyl-CoA. 2 Reduced ferredoxin + Succinyl-CoA + CO2 + 2 H+ <=> 2 Oxidized ferredoxin + 2-Oxoglutarate + CoA (R01197, EC 1.2.7.11, 1.2.7.3). Catalysed by 2-oxoglutarate/2-oxoacid ferredoxin oxidoreductase subunit alpha: CBW65_13325, CBW65_13555, CBW65_13635; 2-oxoglutarate/2-oxoacid ferredoxin oxidoreductase subunit beta: CBW65_13330, CBW65_13550, CBW65_13640.
Step 7: Succinyl-CoA <=> Succinate. ATP + Succinate + CoA <=> ADP + Orthophosphate + Succinyl-CoA (R00405, EC 6.2.1.5). Catalysed by succinyl-CoA synthetase alpha subunit: CBW65_16875; succinyl-CoA synthetase beta subunit: CBW65_16870. Alternatively: Succinyl-CoA + Acetate <=> Acetyl-CoA + Succinate (R10343, EC 2.8.3.18). Catalysed by succinyl-CoA:acetate CoA-transferase: CBW65_14870.
Step 8: Succinate <=> Fumarate. Quinone + Succinate <=> Hydroquinone + Fumarate (R02164, EC 1.3.5.1). Catalysed by succinate dehydrogenase flavoprotein subunit: CBW65_21960; succinate dehydrogenase iron-sulfur subunit: CBW65_21955; succinate dehydrogenase cytochrome b subunit: CBW65_21965.
Step 9: Fumarate <=> (S)-Malate. (S)-Malate <=> Fumarate + H2O (R01082, EC 4.2.1.2). Catalysed by fumarate hydratase, class I: CBW65_02190; fumarate hydratase, class II: aspA (CBW65_22670).
Step 10: (S)-Malate => Oxaloacetate. (S)-Malate + NAD+ <=> Oxaloacetate + NADH + H+ (R00342, EC 1.1.1.37). Catalysed by malate dehydrogenase: CBW65_00665. Alternatively: (S)-Malate + Quinone <=> Oxaloacetate + Hydroquinone (R00361, EC 1.1.5.4). Catalysed by malate dehydrogenase (quinone): CBW65_10905.

[Reaction sequence 2]
Step 1: Pyruvate + Thiamin diphosphate => 2-(alpha-Hydroxyethyl)thiamine diphosphate. Pyruvate + Thiamin diphosphate <=> 2-(alpha-Hydroxyethyl)thiamine diphosphate + CO2 (R00014, EC 1.2.4.1). Catalysed by pyruvate dehydrogenase E1 component subunit alpha: CBW65_09715; pyruvate dehydrogenase E1 component subunit beta: CBW65_09720.
Step 2: 2-(alpha-Hydroxyethyl)thiamine diphosphate + Enzyme N6-(lipoyl)lysine <=> [Dihydrolipoyllysine-residue acetyltransferase] S-acetyldihydrolipoyllysine + Thiamin diphosphate (R03270, EC 1.2.4.1). Catalysed by pyruvate dehydrogenase E1 component subunit alpha: CBW65_09715; pyruvate dehydrogenase E1 component subunit beta: CBW65_09720.
Step 3: [Dihydrolipoyllysine-residue acetyltransferase] S-acetyldihydrolipoyllysine <=> Acetyl-CoA + Enzyme N6-(dihydrolipoyl)lysine. Acetyl-CoA + Enzyme N6-(dihydrolipoyl)lysine <=> CoA + [Dihydrolipoyllysine-residue acetyltransferase] S-acetyldihydrolipoyllysine (R02569, EC 2.3.1.12). Catalysed by pyruvate dehydrogenase E2 component (dihydrolipoyllysine-residue acetyltransferase): CBW65_09725.
- Alternative to steps 1-3: Pyruvate => Acetyl-CoA. Pyruvate + CoA + NAD+ <=> Acetyl-CoA + CO2 + NADH + H+ (R00209, EC 1.2.1.104). Catalysed by pyruvate dehydrogenase E1 component subunit alpha: CBW65_09715; pyruvate dehydrogenase E1 component subunit beta: CBW65_09720; dihydrolipoyl dehydrogenase: CBW65_09730, CBW65_21220; pyruvate dehydrogenase E2 component (dihydrolipoyllysine-residue acetyltransferase): CBW65_09725. Alternatively: 2 Reduced ferredoxin + Acetyl-CoA + CO2 + 2 H+ <=> 2 Oxidized ferredoxin + Pyruvate + CoA (R01196, EC 1.2.7.11). Catalysed by 2-oxoglutarate/2-oxoacid ferredoxin oxidoreductase subunit alpha: CBW65_13325, CBW65_13555, CBW65_13635; 2-oxoglutarate/2-oxoacid ferredoxin oxidoreductase subunit beta: CBW65_13330, CBW65_13550, CBW65_13640.
Step 4: Enzyme N6-(dihydrolipoyl)lysine <=> Enzyme N6-(lipoyl)lysine. Reaction R07618 (CBW65_09730, CBW65_21220), as in step 6 of reaction sequence 1.

[Further reactions]
- Oxaloacetate => Phosphoenolpyruvate. ATP + Oxaloacetate <=> ADP + Phosphoenolpyruvate + CO2 (R00341, EC 4.1.1.49). Catalysed by phosphoenolpyruvate carboxykinase (ATP): CBW65_14460.
- Pyruvate => Oxaloacetate. ATP + Pyruvate + HCO3- <=> ADP + Orthophosphate + Oxaloacetate (R00344, EC 6.4.1.1). Catalysed by pyruvate carboxylase: CBW65_04100.

This pathway is Citrate cycle (TCA cycle) - Tumebacillus avium.
KEGG pathway tum00020
Class: Metabolism > Carbohydrate metabolism

[Modules complete in this genome]
- Citrate cycle, first carbon oxidation, oxaloacetate => 2-oxoglutarate (M00010)
- Citrate cycle, second carbon oxidation, 2-oxoglutarate => oxaloacetate (M00011)
- Gluconeogenesis, oxaloacetate => fructose-6P (M00003)
- Citrate cycle (TCA cycle, Krebs cycle) (M00009)
- Pyruvate oxidation, pyruvate => acetyl-CoA (M00307)
